Protein neddylation in Didymella exigua CBS 183.55

Class: Protein modification. Proteins placed by automatic annotation (unreviewed entries).

Other members. Genes: M421DRAFT_424945 (A0A6A5RF25), M421DRAFT_98362 (A0A6A5RX55)
